Organism: Chenopodium quinoa
Source: MapMan bin assignment (PLAZA 5.0)

Genes assigned to this bin (2):
- LOC110690647 (pullulanase 1, chloroplastic-like)
- LOC110730942 (pullulanase 1, chloroplastic-like)

MapMan bin: Carbohydrate metabolism > starch metabolism > degradation > hydrolysis and phosphorolysis > starch-debranching activities > pullulanase (PU1)
Identifier: 3.2.3.3.2.2
Parent bin: Carbohydrate metabolism > starch metabolism > degradation > hydrolysis and phosphorolysis > starch-debranching activities
